MapMan bin: Cell division > cell cycle organisation > sister chromatid separation > spindle assembly checkpoint machinery > checkpoint protein (MAD1)
Species: Marchantia polymorpha
Database: MapMan bin assignment (MapMan store resource 538)
Identifier: 13.2.5.5.3
Parent bin: Cell division > cell cycle organisation > sister chromatid separation > spindle assembly checkpoint machinery

Genes assigned to this bin (1):
- mapoly0034s0031
